RNA processing > mRNA silencing > miRNA pathway > miRNA biogenesis > pri-miRNA-DCL1 association factor (DAWDLE)
Arabidopsis thaliana, MapMan bin assignment (MapMan store resource 532)

Identifier: 16.5.2.1.5
Parent bin: RNA processing > mRNA silencing > miRNA pathway > miRNA biogenesis

Genes assigned to this bin (1):
- DDL (SMAD/FHA domain-containing protein)
